Organism: Pseudomonas syringae pv. tomato str. DC3000. Proteins placed by automatic annotation (unreviewed entries).

Sub-pathway: phosphatidylethanolamine from CDP-diacylglycerol
Step 2 of 2: phosphatidylserine decarboxylase (EC 4.1.1.65). Genes: psd (PSPTO_4955, Q87VI1)
  a 1,2-diacyl-sn-glycero-3-phospho-L-serine + H(+) = a 1,2-diacyl-sn-glycero-3-phosphoethanolamine + CO2 [RHEA:20828]

Pathway: phosphatidylethanolamine biosynthesis (phospholipid metabolism) in Pseudomonas syringae pv. tomato str. DC3000.
